KDO(2)-lipid A biosynthesis in Halomonas alimentaria

Class: Glycolipid biosynthesis. Proteins placed by automatic annotation (unreviewed entries).

Sub-pathway: KDO(2)-lipid A from CMP-3-deoxy-D-manno-octulosonate and lipid IV(A)
Step 3 of 4: Kdo2-lipid IVA acyltransferase (EC 2.3.1.241). Genes: lpxL (GRB96_04715, A0A7X5ANV4)
  an alpha-Kdo-(2->4)-alpha-Kdo-(2->6)-lipid IVA + a fatty acyl-[ACP] = an alpha-Kdo-(2->4)-alpha-Kdo-(2->6)-(acyl)-lipid IVA + holo-[ACP] [RHEA:69396]

Not placed at a step:
Other members. Genes: acpP (GRB96_02885, A0A7X4W2Y4)
